LPS core biosynthesis in Larkinella punicea

Class: Bacterial outer membrane biogenesis. Proteins placed by automatic annotation (unreviewed entries).

Member: lipid IVA 3-deoxy-D-manno-octulosonic acid transferase (EC 2.4.99.12). Genes: DUE52_17500 (A0A368JKL8)
  lipid IVA (E. coli) + CMP-3-deoxy-beta-D-manno-octulosonate = alpha-Kdo-(2->6)-lipid IVA (E. coli) + CMP + H(+) [RHEA:28066]
